Organism: Stutzerimonas stutzeri A1501. Proteins placed by automatic annotation (unreviewed entries).

Member: anhydro-N-acetylmuramic acid kinase (EC 2.7.1.170). Genes: anmK (PST_0756, A4VHL0)
  1,6-anhydro-N-acetyl-beta-muramate + ATP + H2O = N-acetyl-D-muramate 6-phosphate + ADP + H(+) [RHEA:24952]

Pathway: 1,6-anhydro-N-acetylmuramate degradation (amino-sugar metabolism) in Stutzerimonas stutzeri A1501.
